Pathway: Methane metabolism - Streptomyces boninensis TBRC7755
KEGG pathway sbon00680
Organism: Streptomyces boninensis TBRC7755
Projected from a reference pathway through KEGG orthologs, so not all of it need apply to this organism.
Only part of this genome's gene assignments is listed here.
Class: Metabolism > Energy metabolism

[Serine biosynthesis, glycerate-3P => serine (module M00020, complete in this genome)]
1. 3-Phospho-D-glycerate => 3-Phosphonooxypyruvate. 3-Phospho-D-glycerate + NAD+ <=> 3-Phosphonooxypyruvate + NADH + H+ (R01513, EC 1.1.1.95). Catalysed by D-3-phosphoglycerate dehydrogenase / 2-oxoglutarate reductase: serA (ACNNMR_31315).
2. 3-Phosphonooxypyruvate => O-Phospho-L-serine. O-Phospho-L-serine + 2-Oxoglutarate <=> 3-Phosphonooxypyruvate + L-Glutamate (R04173, EC 2.6.1.52). Catalysed by phosphoserine aminotransferase: serC (ACNNMR_19555).
3. O-Phospho-L-serine => L-Serine. O-Phospho-L-serine + H2O <=> L-Serine + Orthophosphate (R00582, EC 3.1.3.3). Catalysed by phosphoserine phosphatase: serB (ACNNMR_07885).

[Further reactions]
* Phosphoenolpyruvate => Oxaloacetate. Orthophosphate + Oxaloacetate <=> H2O + Phosphoenolpyruvate + CO2 (R00345, EC 4.1.1.31). Catalysed by phosphoenolpyruvate carboxylase: ppc (ACNNMR_17795).
* Acetate <=> Acetyl-CoA. ATP + Acetate + CoA <=> AMP + Diphosphate + Acetyl-CoA (R00235, EC 6.2.1.1). Catalysed by acetyl-CoA synthetase: acs (ACNNMR_21305).
* (2S)-Lactyl-2-diphospho-5'-guanosine + 7,8-Didemethyl-8-hydroxy-5-deazariboflavin => Coenzyme F420-0. 7,8-Didemethyl-8-hydroxy-5-deazariboflavin + (2S)-Lactyl-2-diphospho-5'-guanosine <=> Coenzyme F420-0 + GMP (R09398, EC 2.7.8.28). Catalysed by LPPG:FO 2-phospho-L-lactate transferase: cofD (ACNNMR_17080).
* D-Fructose 1,6-bisphosphate => D-Fructose 6-phosphate. D-Fructose 1,6-bisphosphate + H2O <=> D-Fructose 6-phosphate + Orthophosphate (R00762, EC 3.1.3.11). Catalysed by fructose-1,6-bisphosphatase II: glpX (ACNNMR_28285).
* Enolpyruvoyl-2-diphospho-5'-guanosine + 7,8-Didemethyl-8-hydroxy-5-deazariboflavin => Dehydro coenzyme F420-0. Enolpyruvoyl-2-diphospho-5'-guanosine + 7,8-Didemethyl-8-hydroxy-5-deazariboflavin <=> GMP + Dehydro coenzyme F420-0 (R12648, EC 2.7.8.28). Catalysed by LPPG:FO 2-phospho-L-lactate transferase: cofD.

[Modules complete in this genome]
* Serine biosynthesis, glycerate-3P => serine (M00020)
